Pathway: Monobactam biosynthesis - Cupriavidus nantongensis
KEGG pathway cnan00261
Organism: Cupriavidus nantongensis (Prokaryotes > Bacteria > Betaproteobacteria > Cupriavidus)
The steps and any description are KEGG's general ones. This genome's genes are matched to them by orthology.
Class: Metabolism > Biosynthesis of other secondary metabolites

Reactions
- L-4-Hydroxyphenylglycine + L-Arginine + L-Serine => Nocardicin G. 5 ATP + 3 L-4-Hydroxyphenylglycine + L-Arginine + L-Serine + H2O <=> 5 AMP + 5 Diphosphate + Nocardicin G + L-4-Hydroxyphenylglycyl-L-arginine (R10880). Catalysed by MbtH protein: A2G96_26080.
- L-Aspartate => 4-Phospho-L-aspartate. ATP + L-Aspartate <=> ADP + 4-Phospho-L-aspartate (R00480, EC 2.7.2.4). Catalysed by aspartate kinase: A2G96_07140.
- Sulfate => Adenylyl sulfate. ATP + Sulfate <=> Diphosphate + Adenylyl sulfate (R00529, EC 2.7.7.4). Catalysed by sulfate adenylyltransferase subunit 1: A2G96_18715; sulfate adenylyltransferase subunit 2: A2G96_18720.
- Pyruvate + L-Aspartate 4-semialdehyde => (2S,4S)-4-Hydroxy-2,3,4,5-tetrahydrodipicolinate. L-Aspartate 4-semialdehyde + Pyruvate <=> (2S,4S)-4-Hydroxy-2,3,4,5-tetrahydrodipicolinate + H2O (R10147, EC 4.3.3.7). Catalysed by 4-hydroxy-tetrahydrodipicolinate synthase: A2G96_07035.
- (2S,4S)-4-Hydroxy-2,3,4,5-tetrahydrodipicolinate => 2,3,4,5-Tetrahydrodipicolinate. 2,3,4,5-Tetrahydrodipicolinate + NAD+ + H2O <=> (2S,4S)-4-Hydroxy-2,3,4,5-tetrahydrodipicolinate + NADH + H+ (R04198, EC 1.17.1.8). Catalysed by 4-hydroxy-tetrahydrodipicolinate reductase: A2G96_19560, A2G96_20565.
- (2S,4S)-4-Hydroxy-2,3,4,5-tetrahydrodipicolinate => 2,3,4,5-Tetrahydrodipicolinate. 2,3,4,5-Tetrahydrodipicolinate + NADP+ + H2O <=> (2S,4S)-4-Hydroxy-2,3,4,5-tetrahydrodipicolinate + NADPH + H+ (R04199, EC 1.17.1.8). Catalysed by 4-hydroxy-tetrahydrodipicolinate reductase: A2G96_19560, A2G96_20565.

Other genes on the map
- A2G96_16325: aspartate-semialdehyde dehydrogenase [K00133; EC 1.2.1.11]
